Organism: Helianthus annuus
Source: MapMan bin assignment (PLAZA 5.0)

Genes assigned to this bin (1):
- HanXRQChr10g0304931

MapMan bin: Cell cycle organisation > mitosis and meiosis > sister chromatid separation > spindle assembly checkpoint machinery > checkpoint protein (RAD17)
Identifier: 13.3.4.5.8
Parent bin: Cell cycle organisation > mitosis and meiosis > sister chromatid separation > spindle assembly checkpoint machinery
